MapMan bin: Solute transport > carrier-mediated transport > VIT family > metal cation transporter (VIT)
Species: Avicennia marina
Database: MapMan bin assignment (PLAZA 5.0)
Identifier: 24.2.12.1
Parent bin: Solute transport > carrier-mediated transport > VIT family

Genes assigned to this bin (2):
- MSTRG.17230
- MSTRG.2118
